Pathway: Fructose and mannose metabolism - Bilophila wadsworthia
KEGG pathway bws00051
Organism: Bilophila wadsworthia (Prokaryotes > Bacteria > Thermodesulfobacteriota > Bilophila)
Genes are placed on KEGG's reference pathway by orthology. The organism may not use every step.
Only part of this genome's gene assignments is listed here.
Class: Metabolism > Carbohydrate metabolism

Reactions
- D-Mannose 6-phosphate <=> D-Mannose 1-phosphate (R01818, EC 5.4.2.8). Catalysed by phosphomannomutase / phosphoglucomutase: WCP94_001648.
- GDP-mannose => GDP-4-dehydro-6-deoxy-D-mannose. GDP-mannose <=> GDP-4-dehydro-6-deoxy-D-mannose + H2O (R00888, EC 4.2.1.47). Catalysed by GDPmannose 4,6-dehydratase: WCP94_001731.
- L-Fucono-1,5-lactone => L-Fuconate. L-Fucono-1,5-lactone + H2O <=> L-Fuconate (R10689, EC 3.1.1.120). Catalysed by L-fucono-1,5-lactonase: WCP94_004479.

Modules complete in this genome
- GDP-Man biosynthesis, Fru-6P => GDP-Man (M01000)
- GDP-6-deoxy-Tal biosynthesis, GDP-Man => GDP-6-deoxy-Tal (M01019)
